RNA processing > organelle machinery > plastidial mRNA stabilisation > ribonucleoprotein (CP33a)
Petunia axillaris, MapMan bin assignment (PLAZA 5.0)

Identifier: 16.11.2.3
Parent bin: RNA processing > organelle machinery > plastidial mRNA stabilisation

Genes assigned to this bin (1):
- Peaxi162Scf00582g00611
